Glycogen biosynthesis in Dethiosulfatibacter aminovorans DSM 17477

Class: Glycan biosynthesis. Proteins placed by automatic annotation (unreviewed entries).

Member: glucose-1-phosphate adenylyltransferase (EC 2.7.7.27). Genes: glgC (SAMN02745751_00078, A0A1M6ADB3)
  alpha-D-glucose 1-phosphate + ATP + H(+) = ADP-alpha-D-glucose + diphosphate [RHEA:12120]
Member: starch synthase (EC 2.4.1.21). Genes: glgA (SAMN02745751_00076, A0A1M6ADQ9)
  [(1->4)-alpha-D-glucosyl](n) + ADP-alpha-D-glucose = [(1->4)-alpha-D-glucosyl](n+1) + ADP + H(+) [RHEA:18189]
Other members. Genes: glgB (SAMN02745751_00080, A0A1M6AE42)
